Mismatch repair - Haploplasma axanthum
KEGG pathway aaxa03430
Organism: Haploplasma axanthum (Prokaryotes > Bacteria > Mycoplasmatota > Haploplasma)
Derived from the reference map by orthology, which does not show that the pathway is active here.
Class: Genetic Information Processing > Replication and repair

Genes
- mutS (NCTC10138_01066): DNA mismatch repair protein mutS [K03555]
- mutS2 (NCTC10138_01178): MutS2 protein [K07456]
- mutL (NCTC10138_01067): DNA mismatch repair protein mutL [K03572]
- uvrD (NCTC10138_00037): ATP-dependent DNA helicase UvrD/PcrA [K03657; EC 5.6.2.4]
- pcrA (NCTC10138_00038): ATP-dependent DNA helicase UvrD/PcrA [K03657; EC 5.6.2.4]
- xseA (NCTC10138_00987): Exodeoxyribonuclease 7 large subunit [K03601; EC 3.1.11.6]
- xseB (NCTC10138_00988): Exodeoxyribonuclease 7 small subunit [K03602; EC 3.1.11.6]
- ssb_1 (NCTC10138_00576): single-stranded DNA-binding protein [K03111]
- ssb_2 (NCTC10138_01205): Single stranded DNA binding protein (part of ICE) [K03111]
- dnaE (NCTC10138_00917): DNA polymerase III subunit alpha [K02337; EC 2.7.7.7]
- polC_1 (NCTC10138_00643): DNA polymerase III polC-type [K03763; EC 2.7.7.7]
- dnaN (NCTC10138_00294): DNA polymerase III subunit beta [K02338; EC 2.7.7.7]
- dnaX (NCTC10138_00417): DNA polymerase III subunit gamma and tau [K02343; EC 2.7.7.7]
- holA (NCTC10138_01056): DNA-directed DNA polymerase [K02340; EC 2.7.7.7]
- holB (NCTC10138_00515): DNA polymerase III delta' subunit [K02341; EC 2.7.7.7]
- polC_2 (NCTC10138_01057): DNA polymerase III polC-type [K02342; EC 2.7.7.7]
- ligA (NCTC10138_00033): DNA ligase (NAD(+)) [K01972; EC 6.5.1.2]
- dam (NCTC10138_00251): adenine-specific DNA methyltransferase [K06223; EC 2.1.1.72]
